Organism: Vaccinium macrocarpon
Source: MapMan bin assignment (PLAZA 5.0)

Genes assigned to this bin (1):
- vmacro15918

MapMan bin: Protein biosynthesis > organelle machinery > plastidial ribosome > small ribosomal subunit proteome > component psRPS5
Identifier: 17.7.2.2.5
Parent bin: Protein biosynthesis > organelle machinery > plastidial ribosome > small ribosomal subunit proteome
